Organism: Manihot esculenta
Source: MapMan bin assignment (MapMan store resource 540)

Genes assigned to this bin (1):
- LOC110620461 (steroid 5-alpha-reductase DET2)

MapMan bin: Phytohormone action > brassinosteroid > biosynthesis > steroid 5-alpha-reductase (DET2)
Identifier: 11.3.1.3
Parent bin: Phytohormone action > brassinosteroid > biosynthesis
